Organism: Hornefia porci. Proteins placed by automatic annotation (unreviewed entries).

Member: tRNA (guanine(46)-N(7))-methyltransferase (EC 2.1.1.33). Genes: trmB (BHK98_06770, A0A1Q9JI36)
  guanosine(46) in tRNA + S-adenosyl-L-methionine = N(7)-methylguanosine(46) in tRNA + S-adenosyl-L-homocysteine [RHEA:42708]

Pathway: N(7)-methylguanine-tRNA biosynthesis (trna modification) in Hornefia porci.
